(S)-3-hydroxy-3-methylglutaryl-CoA degradation in Notodromas monacha

Class: Metabolic intermediate metabolism. Proteins placed by automatic annotation (unreviewed entries).

Sub-pathway: acetoacetate from (S)-3-hydroxy-3-methylglutaryl-CoA
Step 1 of 1: hydroxymethylglutaryl-CoA lyase (EC 4.1.3.4). Genes: NMOB1V02_LOCUS6409 (A0A7R9GDS9)
  (3S)-3-hydroxy-3-methylglutaryl-CoA = acetoacetate + acetyl-CoA [RHEA:24404]
